Two-component system - Leeuwenhoekiella palythoae
KEGG pathway lpal02020
Organism: Leeuwenhoekiella palythoae (Prokaryotes > Bacteria > Bacteroidota > Leeuwenhoekiella)
The steps and any description are KEGG's general ones. This genome's genes are matched to them by orthology.
Only part of this genome's gene assignments is listed here.
Class: Environmental Information Processing > Signal transduction

Two-component signal transduction systems enable bacteria to sense, respond, and adapt to changes in their environment or in their intracellular state. Each two-component system consists of a sensor protein-histidine kinase (HK) and a response regulator (RR). In the prototypical two-component pathway, the sensor HK phosphorylates its own conserved His residue in response to a signal(s) in the environment. Subsequently, the phosphoryl group of HK is transferred onto a specific Asp residue on the RR. The activated RR can then effect changes in cellular physiology, often by regulating gene expression. Two-component pathways thus often enable cells to sense and respond to stimuli by inducing changes in transcription.

Interactions and regulation (reference wiring, genes placed by orthology):
- Orthophosphate is linked to LDL79_08450 [phoR]/LDL79_17070 [phoR] (relation type not given).

Genes:
- LDL79_15425: cytochrome ubiquinol oxidase subunit I [K00425; EC 7.1.1.7]
- cydB (LDL79_15420): cytochrome d ubiquinol oxidase subunit II [K00426; EC 7.1.1.7]
- LDL79_01210: acetyl-CoA C-acyltransferase [K00626; EC 2.3.1.9]
- LDL79_12090: alpha/beta hydrolase fold domain-containing protein [K01051; EC 3.1.1.11]
- LDL79_08885: alkaline phosphatase [K01077; EC 3.1.3.1]
- LDL79_08890: alkaline phosphatase [K01077; EC 3.1.3.1]
- LDL79_15595: alkaline phosphatase family protein [K01113; EC 3.1.3.1]
- LDL79_11670: glutaminase [K01425; EC 3.5.1.2]
- LDL79_04905: beta-lactamase family protein [K01467; EC 3.5.2.6]
- wecB (LDL79_13750): UDP-N-acetylglucosamine 2-epimerase (non-hydrolyzing) [K01791; EC 5.1.3.14]
- LDL79_11900: glutamine synthetase beta-grasp domain-containing protein [K01915; EC 6.3.1.2]
- LDL79_11905: glutamine synthetase III [K01915; EC 6.3.1.2]
- LDL79_14030: COX15/CtaA family protein [K02259; EC 1.17.99.9]
- dnaA (LDL79_00005): chromosomal replication initiator protein [K02313]
- rpoN (LDL79_05500): RNA polymerase sigma-54 factor [K03092]
- LDL79_08450: sensor histidine kinase [K07636; EC 2.7.13.3]
- LDL79_17070: HAMP domain-containing histidine kinase [K07636; EC 2.7.13.3]
- LDL79_16865: M15 family metallopeptidase [K08641; EC 3.4.13.22]
- LDL79_02020: Crp/Fnr family transcriptional regulator [K10914]
- LDL79_00885: GAF domain-containing protein [K11354; EC 2.7.13.3]
- LDL79_08945: TolC family protein [K12340]
- LDL79_00890: PAS domain-containing protein [K13924; EC 2.1.1.80, 3.1.1.61]
- ccoN (LDL79_08855): cytochrome-c oxidase, cbb3-type subunit I [K15862; EC 7.1.1.9]
- LDL79_02755: polysaccharide biosynthesis tyrosine autokinase [K16692; EC 2.7.10.3]
- LDL79_03705: polysaccharide biosynthesis tyrosine autokinase [K16692; EC 2.7.10.3]
- LDL79_00010: low molecular weight phosphotyrosine protein phosphatase [K25307; EC 3.1.3.48]
